AMP biosynthesis via de novo pathway in Mycobacterium parascrofulaceum ATCC BAA-614

Class: Purine metabolism. Proteins placed by automatic annotation (unreviewed entries).

Sub-pathway: AMP from IMP
Step 1 of 2: adenylosuccinate synthase (EC 6.3.4.4). Genes: purA (HMPREF0591_3471, D5PBC7)
  IMP + L-aspartate + GTP = N(6)-(1,2-dicarboxyethyl)-AMP + GDP + phosphate + 2 H(+) [RHEA:15753]
Step 2 of 2: adenylosuccinate lyase (EC 4.3.2.2). Genes: purB (HMPREF0591_2348, D5P854)
  (2S)-2-[5-amino-1-(5-phospho-beta-D-ribosyl)imidazole-4-carboxamido]succinate = 5-amino-1-(5-phospho-beta-D-ribosyl)imidazole-4-carboxamide + fumarate [RHEA:23920]
  N(6)-(1,2-dicarboxyethyl)-AMP = fumarate + AMP [RHEA:16853]
